Tetrahydrofolate interconversion in Sphaerisporangium siamense

Class: One-carbon metabolism. Proteins placed by automatic annotation (unreviewed entries).

Member: glycine hydroxymethyltransferase (EC 2.1.2.1). Genes: glyA (BJ982_007203, A0A7W7DF10), glyA (BJ982_000794, A0A7W7G889), glyA (BJ982_004347, A0A7W7G9H1)
  (6R)-5,10-methylene-5,6,7,8-tetrahydrofolate + glycine + H2O = (6S)-5,6,7,8-tetrahydrofolate + L-serine [RHEA:15481]
Member: methylenetetrahydrofolate reductase (NADH) (EC 1.5.1.54); methylenetetrahydrofolate reductase [NAD(P)H] (EC 1.5.1.20). Genes: BJ982_006404 (A0A7W7GDD7)
  (6S)-5-methyl-5,6,7,8-tetrahydrofolate + NAD(+) = (6R)-5,10-methylene-5,6,7,8-tetrahydrofolate + NADH + H(+) [RHEA:19821]
Member: methylenetetrahydrofolate dehydrogenase (NADP(+)) (EC 1.5.1.5); methenyltetrahydrofolate cyclohydrolase (EC 3.5.4.9). Genes: folD (BJ982_007572, A0A7W7GCG2)
  (6R)-5,10-methylene-5,6,7,8-tetrahydrofolate + NADP(+) = (6R)-5,10-methenyltetrahydrofolate + NADPH [RHEA:22812]
  (6R)-5,10-methenyltetrahydrofolate + H2O = (6R)-10-formyltetrahydrofolate + H(+) [RHEA:23700]
Member: methenyltetrahydrofolate cyclohydrolase (EC 3.5.4.9); methylenetetrahydrofolate dehydrogenase (NADP(+)) (EC 1.5.1.5). Genes: folD (BJ982_005412, A0A7W7GAE5)
  (6R)-5,10-methenyltetrahydrofolate + H2O = (6R)-10-formyltetrahydrofolate + H(+) [RHEA:23700]
  (6R)-5,10-methylene-5,6,7,8-tetrahydrofolate + NADP(+) = (6R)-5,10-methenyltetrahydrofolate + NADPH [RHEA:22812]
